Organism: Streptococcus pneumoniae TIGR4
Source: SPNE170187Cyc 17.0 (computationally predicted pathway/genome database)

Reactions in order:
1. chorismate + L-glutamine => H+ + anthranilate + L-glutamate + pyruvate (EC 4.1.3.27)
   enzyme: anthranilate synthase component II, encoded by SP_1816; located in cytoplasm
   enzyme: anthranilate synthase component I, encoded by SP_1817; located in cytoplasm
2. anthranilate + 5-phospho-α-D-ribose 1-diphosphate => N-(5'-phosphoribosyl)-anthranilate + diphosphate (EC 2.4.2.18)
   enzyme: anthranilate phosphoribosyltransferase, encoded by trpD (SP_1815); located in cytoplasm
3. N-(5'-phosphoribosyl)-anthranilate => 1-(o-carboxyphenylamino)-1'-deoxyribulose-5'-phosphate (EC 5.3.1.24)
   enzyme: N-(5'-phosphoribosyl)anthranilate isomerase, encoded by SP_1813; located in cytoplasm
4. H+ + 1-(o-carboxyphenylamino)-1'-deoxyribulose-5'-phosphate => (1S,2R)-1-C-(indol-3-yl)glycerol 3-phosphate + CO2 + H2O (EC 4.1.1.48)
   enzyme: indole-3-glycerol phosphate synthase, encoded by trpC (SP_1814); located in cytoplasm
5. (1S,2R)-1-C-(indol-3-yl)glycerol 3-phosphate => indole + D-glyceraldehyde 3-phosphate (EC 4.1.2.8)
   enzyme: tryptophan synthase subunit beta, encoded by SP_1812; located in cytoplasm
   enzyme: tryptophan synthase subunit alpha, encoded by trpA (SP_1811); located in cytoplasm
6. L-serine + indole => L-tryptophan + H2O (EC 4.2.1.122)
   enzyme: tryptophan synthase subunit beta, encoded by SP_1812; located in cytoplasm
   enzyme: tryptophan synthase subunit alpha, encoded by trpA (SP_1811); located in cytoplasm

Genes (7): SP_1816, SP_1817, trpD, SP_1813, trpC, SP_1812, trpA

The pathway described above is: tryptophan biosynthesis

Identifier: TRPSYN-PWY
Pathway class: Tryptophan Biosynthesis
Part of: superpathway of phenylalanine, tyrosine, and tryptophan biosynthesis
Linked pathways: chorismate -> chorismate biosynthesis I; L-glutamine -> glutamine biosynthesis I
Evidence: computational
